IGF1R signaling cascade

Organism: Bos taurus
Source: Reactome R-BTA-2428924; GO: insulin-like growth factor receptor signaling pathway (GO:0048009)

Inferred computationally, by protein orthology, from the curated human pathway; names of forms and residue numbers follow that pathway's proteins.

PMID: 20975071, 21042815, 20098959, 18927274, 22649417, 17598937

Parent pathway: Signaling by Type 1 Insulin-like Growth Factor 1 Receptor (IGF1R)
Sub-pathways:
- SHC-related events triggered by IGF1R
- IRS-related events triggered by IGF1R

Members (sub-pathways included) (50): AKT2, FGF1, FGF10, FGF16, FGF17, FGF18, FGF19, FGF2, FGF20, FGF22, FGF23, FGF3, FGF4, FGF5, FGF6, FGF7, FGF8, FGF9, FGFR1, FGFR2, FGFR3, FGFR4, FLT3, FLT3LG, FRS2, GAB1, GAB2, GRB2, IGF1, IGF1R, IGF2, IRS1, IRS2, IRS4, KL, KLB, PDE3B, PDPK1, PIK3C3, PIK3CA, PIK3CB, PIK3R1, PIK3R2, PIK3R4, PTPN11, SHC1, SOS1, THEM4, TLR9, TRIB3